Fructose and mannose metabolism - Candida tropicalis
KEGG pathway ctp00051
Organism: Candida tropicalis (Eukaryotes > Fungi > Ascomycetes > Pichiomycetes)
Projected from a reference pathway through KEGG orthologs, so not all of it need apply to this organism.
Class: Metabolism > Carbohydrate metabolism

GDP-Man biosynthesis, Man => GDP-Man (module M01015, complete in this genome):
1. D-Mannose => D-Mannose 6-phosphate. ATP + D-Mannose <=> ADP + D-Mannose 6-phosphate (R01326, EC 2.7.1.1). Catalysed by hexokinase: CTRG_03726, CTRG_00414, CTRG_03132.
2. D-Mannose 6-phosphate <=> D-Mannose 1-phosphate (R01818, EC 5.4.2.8). Catalysed by phosphomannomutase: CTRG_04654.
3. D-Mannose 1-phosphate => GDP-mannose. GTP + D-Mannose 1-phosphate <=> Diphosphate + GDP-mannose (R00885, EC 2.7.7.13). Catalysed by mannose-1-phosphate guanylyltransferase: CTRG_03594.

Further reactions:
D-Fructose 6-phosphate <=> D-Mannose 6-phosphate. D-Mannose 6-phosphate <=> D-Fructose 6-phosphate (R00772, EC 5.3.1.8). Catalysed by mannose-6-phosphate isomerase: CTRG_01997.
D-Fructose => D-Fructose 6-phosphate. ATP + D-Fructose <=> ADP + D-Fructose 6-phosphate (R00760, EC 2.7.1.1). Catalysed by hexokinase: CTRG_03726, CTRG_00414, CTRG_03132.
D-Fructose 6-phosphate => D-Fructose 1,6-bisphosphate. ATP + D-Fructose 6-phosphate <=> ADP + D-Fructose 1,6-bisphosphate (R00756, EC 2.7.1.11). Catalysed by 6-phosphofructokinase 1: CTRG_05115, CTRG_06094.
D-Fructose 1,6-bisphosphate => D-Fructose 6-phosphate. D-Fructose 1,6-bisphosphate + H2O <=> D-Fructose 6-phosphate + Orthophosphate (R00762, EC 3.1.3.11). Catalysed by fructose-1,6-bisphosphatase I: CTRG_05570.
D-Fructose 1,6-bisphosphate <=> D-Glyceraldehyde 3-phosphate. D-Fructose 1,6-bisphosphate <=> Glycerone phosphate + D-Glyceraldehyde 3-phosphate (R01068, EC 4.1.2.13). Catalysed by fructose-bisphosphate aldolase, class II: CTRG_00211.
D-Glyceraldehyde 3-phosphate <=> Glycerone phosphate (R01015, EC 5.3.1.1). Catalysed by triosephosphate isomerase (TIM): CTRG_05608.
D-Fructose 6-phosphate => beta-D-Fructose 2,6-bisphosphate. ATP + D-Fructose 6-phosphate <=> ADP + beta-D-Fructose 2,6-bisphosphate (R13202, EC 2.7.1.105). Catalysed by 6-phosphofructo-2-kinase: CTRG_04092, CTRG_03252.
beta-D-Fructose 2,6-bisphosphate => D-Fructose 6-phosphate. beta-D-Fructose 2,6-bisphosphate + H2O <=> D-Fructose 6-phosphate + Orthophosphate (R00763, EC 3.1.3.46). Catalysed by 6-phosphofructo-2-kinase / fructose-2,6-biphosphatase 2: CTRG_03101; 6-phosphofructo-2-kinase / fructose-2,6-biphosphatase 4: CTRG_04637.
D-Fructose 1-phosphate <=> Glycerone phosphate + D-Glyceraldehyde (R02568, EC 4.1.2.13). Catalysed by fructose-bisphosphate aldolase, class II: CTRG_00211.
D-Glyceraldehyde => D-Glyceraldehyde 3-phosphate. ATP + D-Glyceraldehyde <=> ADP + D-Glyceraldehyde 3-phosphate (R01059, EC 2.7.1.28). Catalysed by triose/dihydroxyacetone kinase / FAD-AMP lyase (cyclizing): CTRG_03266.
L-Sorbose => D-Sorbitol. D-Sorbitol + NADP+ <=> L-Sorbose + NADPH + H+ (R07346, EC 1.1.1.289). Catalysed by sorbose reductase: CTRG_03801, CTRG_03800, CTRG_03131.

Compounds on the reference map, across all species:
D-Fructose 6-phosphate; D-Fructose; GDP-mannose; Glycerone phosphate; D-Glyceraldehyde 3-phosphate; D-Mannose; (S)-Lactate; L-Sorbose; alpha-D-Glucose; D-Mannose 6-phosphate; GDP-L-fucose; D-Fructose 1,6-bisphosphate; Mannitol; (S)-Lactaldehyde; Mannan; L-Rhamnose; D-Glyceraldehyde; D-Mannose 1-phosphate; D-Mannitol 1-phosphate; beta-D-Fructose 2,6-bisphosphate; D-Sorbitol; L-Rhamnulose; GDP-D-mannuronate; L-Fucose; D-Fructose 1-phosphate; Sorbitol 6-phosphate; L-Fuculose 1-phosphate; L-Rhamnulose 1-phosphate; GDP-4-dehydro-6-deoxy-D-mannose; Fructan; D-Allose; L-Fuconate; L-Fuculose; (Alginate)n; L-Rhamnonate; L-Rhamnofuranose; 1,4-beta-D-Mannan; Sorbose 1-phosphate; D-Allose 6-phosphate; GDP-6-deoxy-D-talose; L-Fucose 1-phosphate; L-Rhamnono-1,4-lactone; GDP-6-deoxy-D-mannose; beta-D-Fructose 2-phosphate; 2-Dehydro-3-deoxy-L-fuconate; 2-Dehydro-3-deoxy-L-rhamnonate; (beta-D-Mannuronate)n; Oligouronide with 4-deoxy-alpha-L-erythro-hex-4-enopyranuronosyl group; ADP-mannose; 2-(alpha-D-Mannosyl)-3-phosphoglycerate; 2-O-(alpha-D-Mannosyl)-D-glycerate; L-Fucono-1,5-lactone; D-Allulose 6-phosphate; 2,4-Diketo-3-deoxy-L-fuconate; beta-L-Fucopyranose

Modules complete in this genome:
GDP-Man biosynthesis, Man => GDP-Man (M01015)
GDP-Man biosynthesis, Fru-6P => GDP-Man (M01000)

Related pathways:
Glycolysis / Gluconeogenesis; Galactose metabolism; Ascorbate and aldarate metabolism; N-Glycan biosynthesis; Amino sugar and nucleotide sugar metabolism; Pyruvate metabolism
